ceramide and sphingolipid recycling and degradation (yeast) in Heterosigma akashiwo
Subsystem of 16bestgem Heterosigma akashiwo, a genome-scale metabolic model of Heterosigma akashiwo. It holds 3 reactions and 13 genes.

- palmitate + coenzyme A + ATP => palmitoyl-CoA + diphosphate + AMP in the cytosol. Palmitate:CoA ligase (AMP-forming), encoded by (H_akashiwo_Contig113_11_3) or (H_akashiwo_Contig802_6_7) or (H_akashiwo_Contig472_10_1) or (H_akashiwo_Contig1671_5_1) or (H_akashiwo_Contig2208_5_1 and H_akashiwo_Contig32_87_1) or (H_akashiwo_Contig734_2_1 and H_akashiwo_Contig113_11_3 and H_akashiwo_Contig866_4_1) or (H_akashiwo_Contig743_8_1) or (H_akashiwo_Contig254_29_1) or (H_akashiwo_Contig697_4_1) or (H_akashiwo_Contig3_243_1).
- phytosphingosine + ATP => phytosphingosine (C18) 1-phosphate + ADP + H+ in the cytosol. PHS kinase, encoded by H_akashiwo_Contig6_26_1.
- sphinganine + ATP => H+ + sphinganine 1-phosphate + ADP in the cytosol. ATP:sphinganine 1-phosphotransferase, encoded by H_akashiwo_Contig6_26_1.